Abscisic acid biosynthesis

Organism: Brassica oleracea
Source: Plant Reactome R-BOL-1119374; GO: abscisic acid biosynthetic process (GO:0009688)

Inferred computationally, by protein orthology, from the curated rice pathway; names of forms and residue numbers follow that pathway's proteins.

Part of: ABA biosynthesis and mediated signaling; Abscisic acid homeostasis

Steps in order:

Step 1. 9-cis-epoxycarotenoid dioxygenase
Reaction: 9'-cis-neoxanthin [plastid] + O2 [plastid] => C25-allenic-apo-aldehyde [plastid] + xanthoxin [cytosol]
Catalysed by: Homologues of 9-cis-epoxycarotenoid dioxygenase (LOC_Os03g44380) [plastid], 9-cis-epoxycarotenoid dioxygenase activity (EC 1.13.11.51)
Where:
  C25-allenic-apo-aldehyde = (3S,5R,6R)-3,5-dihydroxy-6,7-didehydro-5,6-dihydro-12'-apo-beta-caroten-12'-al
  xanthoxin = 2-cis,4-trans-xanthoxin
  Homologues of 9-cis-epoxycarotenoid dioxygenase (LOC_Os03g44380) = any of LOC106296637, LOC106299768, LOC106293405, LOC106326515, LOC106296147, LOC106304727, LOC106329010
Next: step 2

Step 2. Xanthoxin dehydrogenase
Reaction: NAD+ + xanthoxin => H+ + NADH + abscisic aldehyde
Compartment: cytosol
Catalysed by: LOC106300040, oxidoreductase activity (EC 1)
Next: step 3

Step 3. Abscisic-aldehyde oxidase
Reaction: H2O + O2 + abscisic aldehyde => ABA + H2O2
Compartment: cytosol
Catalysed by: Homologues of abscisic aldehyde oxidase (LOC_Os03g57680), aldehyde oxidase activity (EC 1.2.3.1)
Where:
  ABA = (+)-abscisate
  Homologues of abscisic aldehyde oxidase (LOC_Os03g57680) = any of LOC106326885, LOC106341984, LOC106328601, LOC106326884, LOC106335357, LOC106317854, LOC106295510

Participating genes (15): LOC106293405, LOC106295510, LOC106296147, LOC106296637, LOC106299768, LOC106300040, LOC106304727, LOC106317854, LOC106326515, LOC106326884, LOC106326885, LOC106328601, LOC106329010, LOC106335357, LOC106341984